MapMan bin: Phytohormone action > jasmonic acid > biosynthesis > acyl-CoA thioesterase (ACH)
Species: Lupinus albus
Database: MapMan bin assignment (PLAZA 5.0)
Identifier: 11.7.1.9
Parent bin: Phytohormone action > jasmonic acid > biosynthesis

Genes assigned to this bin (3):
- Lalb_Chr17g0339681
- Lalb_Chr19g0126941
- Lalb_Chr19g0126951
